# Phosphatidylinositol signaling system - Apodemus sylvaticus (European woodmouse)
KEGG pathway asyl04070
Organism: Apodemus sylvaticus (European woodmouse) (Eukaryotes > Animals > Mammals > Rodents)
The steps and any description are KEGG's general ones. This genome's genes are matched to them by orthology.
Class: Environmental Information Processing > Signal transduction

[Reactions]
* 1D-myo-Inositol 3-phosphate => myo-Inositol. 1D-myo-Inositol 3-phosphate + H2O <=> myo-Inositol + Orthophosphate (R01187, EC 3.1.3.25). Catalysed by myo-inositol-1(or 4)-monophosphatase: 127673355.
* myo-Inositol + CDP-diacylglycerol => 1-Phosphatidyl-D-myo-inositol. CDP-diacylglycerol + myo-Inositol <=> CMP + 1-Phosphatidyl-D-myo-inositol (R01802, EC 2.7.8.11). Catalysed by CDP-diacylglycerol--inositol 3-phosphatidyltransferase: Cdipt (127696139).
* 1-Phosphatidyl-D-myo-inositol => 1,2-Diacyl-sn-glycerol + Inositol 1-phosphate. 1-Phosphatidyl-D-myo-inositol + H2O <=> Inositol 1-phosphate + 1,2-Diacyl-sn-glycerol (R03332, EC 3.1.4.11). Catalysed by phosphatidylinositol phospholipase C, gamma-1: Plcg1 (127686195); phosphatidylinositol phospholipase C, delta: Plcd1 (127688416), Plcd4 (127693019), Plcd3 (127693315); phosphatidylinositol phospholipase C, beta: Plcb2 (127685738), Plcb1 (127685966), Plcb4 (127685968), Plcb3 (127691402); phosphatidylinositol phospholipase C, gamma-2: Plcg2 (127671978); phosphatidylinositol phospholipase C, epsilon: Plce1 (127687648); phosphatidylinositol phospholipase C, zeta: Plcz1 (127677736).
* Inositol 1-phosphate => myo-Inositol. Inositol 1-phosphate + H2O <=> myo-Inositol + Orthophosphate (R01185, EC 3.1.3.25). Catalysed by myo-inositol-1(or 4)-monophosphatase: 127673355.
* 1,2-Diacyl-sn-glycerol => Phosphatidate. ATP + 1,2-Diacyl-sn-glycerol <=> ADP + Phosphatidate (R02240, EC 2.7.1.107). Catalysed by diacylglycerol kinase (ATP): Dgkg (127665606), Dgka (127670387), Dgki (127678475), Dgkz (127685627), Dgkb (127687375), Dgkh (127691260), Dgkd (127692561), Dgke (127693418), Dgkq (127696174).
* Phosphatidate => CDP-diacylglycerol. CTP + Phosphatidate <=> Diphosphate + CDP-diacylglycerol (R01799, EC 2.7.7.41). Catalysed by phosphatidate cytidylyltransferase: Cds2 (127685955), Cds1 (127696329).
* 1-Phosphatidyl-D-myo-inositol => 1-Phosphatidyl-1D-myo-inositol 4-phosphate. ATP + 1-Phosphatidyl-D-myo-inositol <=> ADP + 1-Phosphatidyl-1D-myo-inositol 4-phosphate (R03361, EC 2.7.1.67). Catalysed by phosphatidylinositol 4-kinase A: Pi4ka (127665752); phosphatidylinositol 4-kinase type 2: Pi4k2a (127687288), Pi4k2b (127695997); phosphatidylinositol 4-kinase B: Pi4kb (127683011).
* 1-Phosphatidyl-1D-myo-inositol 4-phosphate => 1-Phosphatidyl-D-myo-inositol 4,5-bisphosphate. ATP + 1-Phosphatidyl-1D-myo-inositol 4-phosphate <=> ADP + 1-Phosphatidyl-D-myo-inositol 4,5-bisphosphate (R03469, EC 2.7.1.68). Catalysed by 1-phosphatidylinositol-4-phosphate 5-kinase: Pip5k1c (127670425), Pip5k1a (127683006), Pip5k1b (127688930).
* 1-Phosphatidyl-D-myo-inositol 4,5-bisphosphate => D-myo-Inositol 1,4,5-trisphosphate + 1,2-Diacyl-sn-glycerol. 1-Phosphatidyl-D-myo-inositol 4,5-bisphosphate + H2O <=> D-myo-Inositol 1,4,5-trisphosphate + 1,2-Diacyl-sn-glycerol (R03435, EC 3.1.4.11). Catalysed by phosphatidylinositol phospholipase C, gamma-1: Plcg1; phosphatidylinositol phospholipase C, delta: Plcd1, Plcd4, Plcd3; phosphatidylinositol phospholipase C, beta: Plcb2, Plcb1, Plcb4, Plcb3; phosphatidylinositol phospholipase C, gamma-2: Plcg2; phosphatidylinositol phospholipase C, epsilon: Plce1; phosphatidylinositol phospholipase C, zeta: Plcz1.
* D-myo-Inositol 1,4,5-trisphosphate => 1D-myo-Inositol 1,4-bisphosphate. D-myo-Inositol 1,4,5-trisphosphate + H2O <=> 1D-myo-Inositol 1,4-bisphosphate + Orthophosphate (R03394, EC 3.1.3.56). Catalysed by inositol polyphosphate 5-phosphatase INPP5A: Inpp5a (127694682).
* 1D-myo-Inositol 1,4-bisphosphate => myo-Inositol 4-phosphate. 1D-myo-Inositol 1,3,4-trisphosphate + H2O <=> D-myo-Inositol 3,4-bisphosphate + Orthophosphate (R03427, EC 3.1.3.57). Catalysed by inositol polyphosphate 1-phosphatase: Inpp1 (127692349).
* myo-Inositol 4-phosphate => myo-Inositol. myo-Inositol 4-phosphate + H2O <=> myo-Inositol + Orthophosphate (R01186, EC 3.1.3.25). Catalysed by myo-inositol-1(or 4)-monophosphatase: 127673355.
* D-myo-Inositol 1,4,5-trisphosphate => 1D-myo-Inositol 1,3,4,5-tetrakisphosphate. ATP + D-myo-Inositol 1,4,5-trisphosphate <=> ADP + 1D-myo-Inositol 1,3,4,5-tetrakisphosphate (R03433, EC 2.7.1.127). Catalysed by 1D-myo-inositol-triphosphate 3-kinase: Itpkc (127672938), Itpka (127685767), Itpkb (127697871).
* 1D-myo-Inositol 1,3,4,5-tetrakisphosphate => 1D-myo-Inositol 1,3,4-trisphosphate. 1D-myo-Inositol 1,3,4,5-tetrakisphosphate + H2O <=> 1D-myo-Inositol 1,3,4-trisphosphate + Orthophosphate (R03430, EC 3.1.3.56). Catalysed by inositol polyphosphate 5-phosphatase INPP5A: Inpp5a.
* 1D-myo-Inositol 1,3,4-trisphosphate => D-myo-Inositol 3,4-bisphosphate. 1D-myo-Inositol 1,4-bisphosphate + H2O <=> myo-Inositol 4-phosphate + Orthophosphate (R03393, EC 3.1.3.57). Catalysed by inositol polyphosphate 1-phosphatase: Inpp1.
* 1D-myo-Inositol 1,3,4-trisphosphate => 1D-myo-Inositol 1,3,4,6-tetrakisphosphate. ATP + 1D-myo-Inositol 1,3,4-trisphosphate <=> ADP + 1D-myo-Inositol 1,3,4,6-tetrakisphosphate (R03429, EC 2.7.1.159). Catalysed by inositol-1,3,4-trisphosphate 5/6-kinase / inositol-tetrakisphosphate 1-kinase: Itpk1 (127687011).
* 1D-myo-Inositol 1,3,4,6-tetrakisphosphate => 1D-myo-Inositol 1,3,4,5,6-pentakisphosphate. ATP + 1D-myo-Inositol 1,3,4,6-tetrakisphosphate <=> ADP + 1D-myo-Inositol 1,3,4,5,6-pentakisphosphate (R03478, EC 2.7.1.140). Catalysed by inositol-polyphosphate multikinase: Ipmk (127669537).
* 1D-myo-Inositol 1,3,4,5,6-pentakisphosphate => Phytic acid. Phytic acid + ADP <=> 1D-myo-Inositol 1,3,4,5,6-pentakisphosphate + ATP (R05202, EC 2.7.1.158). Catalysed by inositol-pentakisphosphate 2-kinase: Ippk (127664960).
* Phytic acid => 1-Diphosinositol pentakisphosphate. ATP + Phytic acid <=> ADP + 1-Diphosinositol pentakisphosphate (R05799, EC 2.7.4.24). Catalysed by inositol-hexakisphosphate/diphosphoinositol-pentakisphosphate 1-kinase: Ppip5k1 (127685798), Ppip5k2 (127691858).
* 1-Diphosinositol pentakisphosphate => 1D-myo-Inositol 1,5-bis(diphosphate) 2,3,4,6-tetrakisphosphate. ATP + 1-Diphosinositol pentakisphosphate <=> ADP + 1D-myo-Inositol 1,5-bis(diphosphate) 2,3,4,6-tetrakisphosphate (R10548, EC 2.7.4.21). Catalysed by inositol-hexakisphosphate 5-kinase: Ip6k3 (127669500), Ip6k2 (127688520), Ip6k1 (127688549).
* Phytic acid => 5-PP-InsP5. ATP + Phytic acid <=> ADP + 5-PP-InsP5 (R09087, EC 2.7.4.21). Catalysed by inositol-hexakisphosphate 5-kinase: Ip6k3, Ip6k2, Ip6k1.
* 5-PP-InsP5 => 1D-myo-Inositol 1,5-bis(diphosphate) 2,3,4,6-tetrakisphosphate. ATP + 5-PP-InsP5 <=> ADP + 1D-myo-Inositol 1,5-bis(diphosphate) 2,3,4,6-tetrakisphosphate (R08964, EC 2.7.4.24). Catalysed by inositol-hexakisphosphate/diphosphoinositol-pentakisphosphate 1-kinase: Ppip5k1, Ppip5k2.
* 1D-myo-Inositol 1,3,4-trisphosphate => D-myo-Inositol 1,3-bisphosphate. 1D-myo-Inositol 1,3,4-trisphosphate + H2O <=> D-myo-Inositol 1,3-bisphosphate + Orthophosphate (R10950, EC 3.1.3.66). Catalysed by inositol polyphosphate-4-phosphatase: Inpp4b (127672125), Inpp4a (127692566).
* D-myo-Inositol 1,3-bisphosphate => Inositol 1-phosphate. D-myo-Inositol 1,3-bisphosphate + H2O <=> Inositol 1-phosphate + Orthophosphate (R03330, EC 3.1.3.64). Catalysed by myotubularin: Mtm1 (127674870).
* 1D-myo-Inositol 1,3,4,5-tetrakisphosphate => 1D-myo-Inositol 1,3,4,5,6-pentakisphosphate. ATP + 1D-myo-Inositol 1,3,4,5-tetrakisphosphate <=> ADP + 1D-myo-Inositol 1,3,4,5,6-pentakisphosphate (R10953, EC 2.7.1.151). Catalysed by inositol-polyphosphate multikinase: Ipmk.
* D-myo-Inositol 1,4,5-trisphosphate => 1D-myo-Inositol 1,4,5,6-tetrakisphosphate. ATP + D-myo-Inositol 1,4,5-trisphosphate <=> ADP + 1D-myo-Inositol 1,4,5,6-tetrakisphosphate (R05800, EC 2.7.1.151). Catalysed by inositol-polyphosphate multikinase: Ipmk.
* 1D-myo-Inositol 1,4,5,6-tetrakisphosphate => 1D-myo-Inositol 1,3,4,5,6-pentakisphosphate. ATP + 1D-myo-Inositol 1,4,5,6-tetrakisphosphate <=> ADP + 1D-myo-Inositol 1,3,4,5,6-pentakisphosphate (R05801, EC 2.7.1.151). Catalysed by inositol-polyphosphate multikinase: Ipmk.
* 1-Phosphatidyl-D-myo-inositol 4,5-bisphosphate => 1-Phosphatidyl-1D-myo-inositol 4-phosphate. 1-Phosphatidyl-D-myo-inositol 4,5-bisphosphate + H2O <=> 1-Phosphatidyl-1D-myo-inositol 4-phosphate + Orthophosphate (R04404, EC 3.1.3.36). Catalysed by inositol polyphosphate 5-phosphatase INPP5B/F: Ocrl (127675025), Inpp5b (127681247); inositol polyphosphate 5-phosphatase INPP5E: Inpp5e (127685089); synaptojanin: Synj1 (127665986), Synj2 (127673547).
* 1-Phosphatidyl-1D-myo-inositol 4-phosphate => 1-Phosphatidyl-1D-myo-inositol 3,4-bisphosphate. ATP + 1-Phosphatidyl-1D-myo-inositol 4-phosphate <=> ADP + 1-Phosphatidyl-1D-myo-inositol 3,4-bisphosphate (R05795, EC 2.7.1.154). Catalysed by phosphatidylinositol-4-phosphate 3-kinase: Pik3c2g (127677734), Pik3c2a (127697507), Pik3c2b (127697888); phosphoinositide-3-kinase regulatory subunit alpha/beta/delta: Pik3r1 (127667050), Pik3r2 (127668454), Pik3r3 (127681120).
* 1-Phosphatidyl-1D-myo-inositol 3,4-bisphosphate => 1-Phosphatidyl-1D-myo-inositol 3-phosphate. D-myo-Inositol 3,4-bisphosphate + H2O <=> 1D-myo-Inositol 3-phosphate + Orthophosphate (R04372, EC 3.1.3.66). Catalysed by inositol polyphosphate-4-phosphatase: Inpp4b, Inpp4a.
* 1-Phosphatidyl-1D-myo-inositol 3-phosphate => 1-Phosphatidyl-D-myo-inositol. 1-Phosphatidyl-1D-myo-inositol 3-phosphate + H2O <=> 1-Phosphatidyl-D-myo-inositol + Orthophosphate (R03363, EC 3.1.3.64, 3.1.3.67). Catalysed by myotubularin: Mtm1; phosphatidylinositol-3,4,5-trisphosphate 3-phosphatase and dual-specificity protein phosphatase PTEN: Pten (127676691).
* 1-Phosphatidyl-D-myo-inositol => 1-Phosphatidyl-1D-myo-inositol 3-phosphate. ATP + 1-Phosphatidyl-D-myo-inositol <=> ADP + 1-Phosphatidyl-1D-myo-inositol 3-phosphate (R03362, EC 2.7.1.137, 2.7.1.154). Catalysed by phosphatidylinositol 3-kinase: Pik3c3 (127663573); phosphatidylinositol-4-phosphate 3-kinase: Pik3c2g, Pik3c2a, Pik3c2b; phosphoinositide-3-kinase regulatory subunit alpha/beta/delta: Pik3r1, Pik3r2, Pik3r3.
* 1-Phosphatidyl-1D-myo-inositol 3-phosphate => 1-Phosphatidyl-1D-myo-inositol 3,5-bisphosphate. ATP + 1-Phosphatidyl-1D-myo-inositol 3-phosphate <=> ADP + 1-Phosphatidyl-1D-myo-inositol 3,5-bisphosphate (R05802, EC 2.7.1.150). Catalysed by 1-phosphatidylinositol-3-phosphate 5-kinase: Pikfyve (127692030).
* 1-Phosphatidyl-1D-myo-inositol 3,5-bisphosphate => 1-Phosphatidyl-1D-myo-inositol 5-phosphate. 1-Phosphatidyl-1D-myo-inositol 3,5-bisphosphate + H2O <=> 1-Phosphatidyl-1D-myo-inositol 5-phosphate + Orthophosphate (R10928, EC 3.1.3.95). Catalysed by myotubularin: Mtm1; myotubularin-related protein 1/2: Mtmr1 (127674353), Mtmr2 (127689432); myotubularin-related protein 3/4: Mtmr4 (127693810), Mtmr3 (127696685); myotubularin-related protein 6/7/8: Mtmr7 (127668920), Mtmr6 (127691448); myotubularin-related protein 14: Mtmr14 (127679030).
* 1-Phosphatidyl-1D-myo-inositol 5-phosphate => 1-Phosphatidyl-D-myo-inositol 4,5-bisphosphate. ATP + 1-Phosphatidyl-1D-myo-inositol 5-phosphate <=> ADP + 1-Phosphatidyl-D-myo-inositol 4,5-bisphosphate (R05803, EC 2.7.1.149). Catalysed by 1-phosphatidylinositol-5-phosphate 4-kinase: Pip4k2a (127664407), Pip4k2c (127670768), Pip4k2b (127695599).
* 1-Phosphatidyl-D-myo-inositol 4,5-bisphosphate => Phosphatidylinositol-3,4,5-trisphosphate. ATP + 1-Phosphatidyl-D-myo-inositol 4,5-bisphosphate <=> ADP + Phosphatidylinositol-3,4,5-trisphosphate (R04545, EC 2.7.1.153). Catalysed by phosphatidylinositol-4,5-bisphosphate 3-kinase catalytic subunit alpha/beta/delta: Pik3cd (127681686), Pik3ca (127683433), Pik3cb (127689538); phosphoinositide-3-kinase regulatory subunit alpha/beta/delta: Pik3r1, Pik3r2, Pik3r3.
* Phosphatidylinositol-3,4,5-trisphosphate => 1-Phosphatidyl-D-myo-inositol 4,5-bisphosphate. Phosphatidylinositol-3,4,5-trisphosphate + H2O <=> 1-Phosphatidyl-D-myo-inositol 4,5-bisphosphate + Orthophosphate (R04513, EC 3.1.3.67). Catalysed by phosphatidylinositol-3,4,5-trisphosphate 3-phosphatase and dual-specificity protein phosphatase PTEN: Pten.
* 1-Phosphatidyl-D-myo-inositol 4,5-bisphosphate => 1-Phosphatidyl-1D-myo-inositol 5-phosphate. 1-Phosphatidyl-D-myo-inositol 4,5-bisphosphate + H2O <=> 1-Phosphatidyl-1D-myo-inositol 5-phosphate + Orthophosphate (R08981, EC 3.1.3.78). Catalysed by phosphatidylinositol-4,5-bisphosphate 4-phosphatase: Pip4p2 (127680567), Pip4p1 (127691642).
* Phosphatidylinositol-3,4,5-trisphosphate => 1-Phosphatidyl-1D-myo-inositol 3,4-bisphosphate. Phosphatidylinositol-3,4,5-trisphosphate + H2O <=> 1-Phosphatidyl-1D-myo-inositol 3,4-bisphosphate + Orthophosphate (R09827, EC 3.1.3.36, 3.1.3.86). Catalysed by inositol polyphosphate 5-phosphatase INPP5B/F: Ocrl, Inpp5b; phosphatidylinositol-3,4,5-trisphosphate 5-phosphatase 1: Inpp5d (127692274); phosphatidylinositol-3,4,5-trisphosphate 5-phosphatase 2: Inppl1 (127664652); inositol polyphosphate 5-phosphatase INPP5E: Inpp5e; synaptojanin: Synj1, Synj2.
* 1-Phosphatidyl-1D-myo-inositol 3,4-bisphosphate => 1-Phosphatidyl-1D-myo-inositol 4-phosphate. 1-Phosphatidyl-1D-myo-inositol 3,4-bisphosphate + H2O <=> 1-Phosphatidyl-1D-myo-inositol 4-phosphate + Orthophosphate (R06875, EC 3.1.3.64). Catalysed by myotubularin: Mtm1.
* 1-Phosphatidyl-1D-myo-inositol 4-phosphate => 1,2-Diacyl-sn-glycerol + 1D-myo-Inositol 1,4-bisphosphate. 1-Phosphatidyl-1D-myo-inositol 4-phosphate + H2O <=> 1D-myo-Inositol 1,4-bisphosphate + 1,2-Diacyl-sn-glycerol (R10952, EC 3.1.4.11). Catalysed by phosphatidylinositol phospholipase C, gamma-1: Plcg1; phosphatidylinositol phospholipase C, delta: Plcd1, Plcd4, Plcd3; phosphatidylinositol phospholipase C, beta: Plcb2, Plcb1, Plcb4, Plcb3; phosphatidylinositol phospholipase C, gamma-2: Plcg2; phosphatidylinositol phospholipase C, epsilon: Plce1; phosphatidylinositol phospholipase C, zeta: Plcz1.
* 1-Phosphatidyl-1D-myo-inositol 4-phosphate => 1-Phosphatidyl-D-myo-inositol. 1-Phosphatidyl-1D-myo-inositol 4-phosphate + H2O <=> 1-Phosphatidyl-D-myo-inositol + Orthophosphate (R11680, EC 3.1.3.-). Catalysed by phosphatidylinositol 4-phosphatase: Sacm1l (127688337); phosphatidylinositol 4-phosphatase: Inpp5f (127695309).
* 1-Phosphatidyl-D-myo-inositol => 1-Phosphatidyl-1D-myo-inositol 5-phosphate. ATP + 1-Phosphatidyl-D-myo-inositol <=> ADP + 1-Phosphatidyl-1D-myo-inositol 5-phosphate (R10951, EC 2.7.1.150). Catalysed by 1-phosphatidylinositol-3-phosphate 5-kinase: Pikfyve.

[Other genes on the map]
* Calml3 (127665027): (RefSeq) calmodulin-like protein 3 [K02183]
* 127665028: calmodulin-4 [K02183]
* 127674667: calmodulin-beta-like [K02183]
* Calm3 (127676286): (RefSeq) calmodulin-3 [K02183]
* Calm1 (127687034): (RefSeq) calmodulin-1 [K02183]
* Calm2 (127687689): (RefSeq) calmodulin-2 [K02183]
* Calml4 (127688935): (RefSeq) calmodulin-like protein 4 isoform X1 [K02183]
* Prkca (127693343): classical protein kinase C alpha type [K02677; EC 2.7.11.13]
* Itpr1 (127679010): inositol 1,4,5-triphosphate receptor type 1 [K04958]
* Itpr2 (127679408): inositol 1,4,5-triphosphate receptor type 2 [K04959]
* Itpr3 (127670232): inositol 1,4,5-triphosphate receptor type 3 [K04960]
* Bpnt2 (127680522): Golgi-resident PAP phosphatase [K15759; EC 3.1.3.7]
* Prkcb (127696960): classical protein kinase C beta type [K19662; EC 2.7.11.13]
* Prkcg (127667109): classical protein kinase C gamma type [K19663; EC 2.7.11.13]
